One subsystem of AGORA2 Cutibacterium acnes PA 30 2 L1, a genome-scale metabolic model of Cutibacterium acnes PA 30 2 L1, version 2.01: 13 reactions and 14 genes.

- N,N-diacetylchitobiose + Water <=> 2 N-acetyl-D-glucosamine in the cytosol. Hexosaminidase (EC 3.2.1.52), encoded by Cutibacterium_acnes_PA_30_2_L1__.RAST.CDS.1737 or Cutibacterium_acnes_PA_30_2_L1__.RAST.CDS.2263 or Cutibacterium_acnes_PA_30_2_L1__.RAST.CDS.1538.
- N-Acetyl-D-glucosamine 1-phosphate + proton + UTP => Diphosphate + UDP-N-acetyl-alpha-D-glucosamine(2-) in the cytosol. UDP-N-Acetylglucosamine Diphosphorylase (EC 2.7.7.23), encoded by (Cutibacterium_acnes_PA_30_2_L1__.RAST.CDS.975 or Cutibacterium_acnes_PA_30_2_L1__.RAST.CDS.571) and (Cutibacterium_acnes_PA_30_2_L1__.RAST.CDS.975 or Cutibacterium_acnes_PA_30_2_L1__.RAST.CDS.571).
- UDP-N-acetyl-alpha-D-glucosamine(2-) <=> UDP-N-acetyl-D-mannosamine in the cytosol. UDP-N-acetylglucosamine 2-epimerase (EC 5.1.3.14), encoded by Cutibacterium_acnes_PA_30_2_L1__.RAST.CDS.160.
- UDP-N-acetyl-D-mannosamine + Undecaprenyl diphospho N-acetyl-glucosamine <=> N-Acetyl-beta-D-mannosaminyl-1,4-N-acetyl-D- glucosaminyldiphosphoundecaprenol + proton + UDP in the cytosol. beta-1,4-N-acetylmannosaminyltransferase (EC 2.4.1.187), no gene assigned.
- Water + UDP-N-acetyl-alpha-D-glucosamine(2-) <=> N-acetyl-D-mannosamine + proton + UDP in the cytosol. UDP-N-acetyl-D-glucosamine 2-epimerase (Hydrolysis) (EC 3.2.1.183, 5.1.3.14, 5.1.3.7), encoded by Cutibacterium_acnes_PA_30_2_L1__.RAST.CDS.160.
- N-acetyl-D-mannosamine + ATP => N-acetyl-D-mannosamine 6-phosphate(2-) + ADP + proton in the cytosol. N-Acetyl-D-Mannosamine Kinase (EC 2.7.1.60), encoded by Cutibacterium_acnes_PA_30_2_L1__.RAST.CDS.89.
- N-acetyl-D-mannosamine 6-phosphate(2-) <=> N-acetyl-D-glucosamine 6-phosphate(2-) in the cytosol. N-acetylmannosamine 6-phosphate epimerase (EC 5.1.3.9), encoded by Cutibacterium_acnes_PA_30_2_L1__.RAST.CDS.319 or Cutibacterium_acnes_PA_30_2_L1__.RAST.CDS.2102.
- N-acetyl-D-glucosamine 6-phosphate(2-) + Water => Acetate + D-Glucosamine 6-phosphate in the cytosol. N-Acetylglucosamine-6-Phosphate Deacetylase (EC 3.5.1.25), encoded by Cutibacterium_acnes_PA_30_2_L1__.RAST.CDS.509.
- D-Glucosamine 6-phosphate + Water => D-Fructose 6-phosphate + Ammonium in the cytosol. Glucosamine-6-Phosphate Deaminase (EC 3.5.99.6), encoded by Cutibacterium_acnes_PA_30_2_L1__.RAST.CDS.501.
- D-Fructose 6-phosphate + L-glutamine => D-Glucosamine 6-phosphate + L-glutamate in the cytosol. Glutamine-Fructose-6-Phosphate Transaminase (EC 2.6.1.16), encoded by Cutibacterium_acnes_PA_30_2_L1__.RAST.CDS.1899.
- UDP-N-acetyl-alpha-D-glucosamine(2-) <=> UDP-N-acetyl-D-galactosamine(2-) in the cytosol. UDP-N-Acetylglucosamine 4-Epimerase (EC 5.1.3.7), encoded by Cutibacterium_acnes_PA_30_2_L1__.RAST.CDS.71.
- (R)-3-Hydroxytetradecanoyl-[acyl-carrier protein] + UDP-N-acetyl-alpha-D-glucosamine(2-) <=> acyl carrier protein + UDP-3-O-(3-hydroxytetradecanoyl)-N-acetylglucosamine in the cytosol. UDP-N-acetylglucosamine acyltransferase (EC 2.3.1.129), no gene assigned.
- Phosphoenolpyruvate + UDP-N-acetyl-alpha-D-glucosamine(2-) <=> hydrogenphosphate + UDP-N-acetyl-3-O-(1-carboxyvinyl)-D-glucosamine in the cytosol. UDP-N-acetylglucosamine 1-carboxyvinyltransferase (EC 2.5.1.7), encoded by Cutibacterium_acnes_PA_30_2_L1__.RAST.CDS.1282.

Subsystem: Aminosugar metabolism